A KEGG organism pathway
Organism: Mirounga angustirostris (Northern elephant seal) (Eukaryotes > Animals > Mammals > Carnivora)
Projected from a reference pathway through KEGG orthologs, so not all of it need apply to this organism.
Only part of this genome's gene assignments is listed here.

## Interactions and regulation (reference wiring, genes placed by orthology)
Key: -> activation, -| inhibition, => induced expression, =| repressed expression, --- binding, -+- dissociation, ..> indirect effect, -/- lost interaction, ... state change.
PTEN -/- Phosphatidylinositol-3,4,5-trisphosphate
EGF -> EGFR
EGFR -> PIK3CD group (PIK3CD, PIK3CA, PIK3CB, PIK3R2, PIK3R1, PIK3R3); GRB2
GRB2 -> SOS1/SOS2
SOS1/SOS2 -> HRAS/KRAS/NRAS
HRAS/KRAS/NRAS -> BRAF/RAF1/ARAF
BRAF/RAF1/ARAF -> MAP2K1/MAP2K2 (phosphorylation)
MAP2K1/MAP2K2 -> MAPK3/MAPK1 (phosphorylation)
MAPK3/MAPK1 -> ELK1 (phosphorylation)
PIK3CD group is linked to ILK/123836427 [ILK] via Phosphatidylinositol-3,4,5-trisphosphate
ILK/123836427 [ILK] -> AKT3/AKT2/AKT1 (phosphorylation)
AKT3/AKT2/AKT1 -| CASP9; BAD; FOXO3 (phosphorylation)
KRAS -> BRAF/RAF1/ARAF
the complex of AXIN1/AXIN2 + GSK3B + APC2/APC -/- CTNNB1
CTNNB1 -> TCF7/TCF7L2
TCF7/TCF7L2 => MYC; CCND1
TP53 -/- CDKN1A; GADD45B/GADD45G/GADD45A; BAX; BAK1; DDB2; POLK

## Genes
PIK3CD (123860097): phosphatidylinositol-4,5-bisphosphate 3-kinase catalytic subunit alpha/beta/delta [K00922; EC 2.7.1.153]
PIK3CA (123863609): phosphatidylinositol-4,5-bisphosphate 3-kinase catalytic subunit alpha/beta/delta [K00922; EC 2.7.1.153]
PIK3CB (123863778): phosphatidylinositol-4,5-bisphosphate 3-kinase catalytic subunit alpha/beta/delta [K00922; EC 2.7.1.153]
PTEN (123846370): phosphatidylinositol-3,4,5-trisphosphate 3-phosphatase and dual-specificity protein phosphatase PTEN [K01110; EC 3.1.3.16, 3.1.3.48, 3.1.3.67]
APC2 (123834311): adenomatosis polyposis coli protein [K02085]
APC (123861138): adenomatosis polyposis coli protein [K02085]
CTNNB1 (123863915): catenin beta 1 [K02105]
AXIN1 (123844288): axin 1 [K02157]
BAD (123857011): Bcl-2-antagonist of cell death [K02158]
BAX (123855844): apoptosis regulator BAX [K02159]
TCF7 (123856449): transcription factor 7 [K02620]
PIK3R2 (123833933): phosphoinositide-3-kinase regulatory subunit alpha/beta/delta [K02649]
PIK3R1 (123858722): phosphoinositide-3-kinase regulatory subunit alpha/beta/delta [K02649]
PIK3R3 (123859654): phosphoinositide-3-kinase regulatory subunit alpha/beta/delta [K02649]
HRAS (123856809): GTPase HRas [K02833]
GSK3B (123863417): glycogen synthase kinase 3 beta [K03083; EC 2.7.11.26]
SOS1 (123851004): son of sevenless [K03099]
SOS2 (123861572): son of sevenless [K03099]
POLK (123859104): DNA polymerase kappa [K03511; EC 2.7.7.7]
EGF (123848320): epidermal growth factor [K04357]
EGFR (123835739): epidermal growth factor receptor [K04361; EC 2.7.10.1]
GRB2 (123853774): growth factor receptor-bound protein 2 [K04364]
BRAF (123835238): B-Raf proto-oncogene serine/threonine-protein kinase [K04365; EC 2.7.11.1]
RAF1 (123833543): RAF proto-oncogene serine/threonine-protein kinase [K04366; EC 2.7.11.1]
MAP2K1 (123861074): mitogen-activated protein kinase kinase 1 [K04368; EC 2.7.12.2]
MAP2K2 (123834235): mitogen-activated protein kinase kinase 2 [K04369; EC 2.7.12.2]
MAPK3 (123844599): mitogen-activated protein kinase 1/3 [K04371; EC 2.7.11.24]
MAPK1 (123852845): mitogen-activated protein kinase 1/3 [K04371; EC 2.7.11.24]
ELK1 (123846061): ETS domain-containing protein Elk-1 [K04375]
MYC (123858719): Myc proto-oncogene protein [K04377]
AXIN2 (123853844): axin 2 [K04385]
CASP9 (123860046): caspase 9 [K04399; EC 3.4.22.62]
GADD45B (123834875): growth arrest and DNA-damage-inducible protein [K04402]
GADD45G (123849492): growth arrest and DNA-damage-inducible protein [K04402]
GADD45A (123859503): growth arrest and DNA-damage-inducible protein [K04402]
TP53 (123854560): tumor protein p53 [K04451]
AKT3 (123846295): RAC serine/threonine-protein kinase [K04456; EC 2.7.11.1]
AKT2 (123855664): RAC serine/threonine-protein kinase [K04456; EC 2.7.11.1]
AKT1 (123861962): RAC serine/threonine-protein kinase [K04456; EC 2.7.11.1]
TCF7L2 (123846859): transcription factor 7-like 2 [K04491]
CCND1 (123856862): G1/S-specific cyclin-D1 [K04503]
ERBB2 (123854035): receptor tyrosine-protein kinase erbB-2 [K05083; EC 2.7.10.1]
CDH1 (123855322): cadherin 1, type 1, E-cadherin [K05689]
CTNNA3 (123847062): catenin alpha [K05691]
CTNNA2 (123851126): catenin alpha [K05691]
CTNNA1 (123856949): catenin alpha [K05691]
123836427: integrin-linked kinase [K06272; EC 2.7.11.1]
ILK (123857421): integrin-linked kinase [K06272; EC 2.7.11.1]
CDKN1A (123837689): cyclin-dependent kinase inhibitor 1A [K06625]
KRAS (123840607): GTPase KRas [K07827]
NRAS (123859231): GTPase NRas [K07828]
MLH1 (123863957): DNA mismatch repair protein MLH1 [K08734]
ARAF (123846017): A-Raf proto-oncogene serine/threonine-protein kinase [K08845; EC 2.7.11.1]
FOXO3 (123836322): forkhead box protein O3 [K09408]
DDB2 (123857172): DNA damage-binding protein 2 [K10140]
BAK1 (123837644): Bcl-2 homologous antagonist/killer [K14021]

The pathway described above: Endometrial cancer - Mirounga angustirostris (Northern elephant seal)
KEGG pathway mano05213
Class: Human Diseases > Cancer: specific types

Endometrial cancer (EC) is the most common gynaecological malignancy and the fourth most common malignancy in women in the developed world after breast, colorectal and lung cancer. Two types of endometrial carcinoma are distinguished with respect to biology and clinical course. Type-I carcinoma is related to hyperestrogenism by association with endometrial hyperplasia, frequent expression of estrogen and progesterone receptors and younger age, whereas type-II carcinoma is unrelated to estrogen, associated with atrophic endometrium, frequent lack of estrogen and progesterone receptors and older age. The morphologic differences in these cancers are mirrored in their molecular genetic profile with type I showing defects in DNA-mismatch repair and mutations in PTEN, K-ras, and beta-catenin, and type II showing aneuploidy, p53 mutations, and her2/neu amplification.
